Tyrosine metabolism in Actinokineospora terrae DSM 44260
Subsystem of EMBL GEMs Actinokineospora terrae DSM 44260, a genome-scale metabolic model of Actinokineospora terrae DSM 44260. It holds 3 reactions and 3 genes.
The model file names no subsystems; reactions are grouped by the subsystem or pathway that their identifiers have in BiGG, VMH, KEGG or MetaCyc, so a group may be only a fragment of its pathway.

- 5-Carboxymethyl-2-hydroxymuconate -> 5-Carboxy-2-oxohept-3-enedioate in the cytosol. 5 carboxymethyl 2 hydroxymuconate delta isomerase (EC 5.3.3.10), no gene assigned.
- 2-Hydroxyhepta-2-4-dienedioate <-> 2-Oxohept-3-ene-1,7-dioate in the cytosol. 2-hydroxyhepta-2,4-diene-1,7-dioate isomerase, encoded by WP_092776674.1 or WP_092783876.1.
- H2O + 2-Oxohept-3-ene-1,7-dioate -> 2,4-Dihydroxyhept-2-enedioate in the cytosol. 2-oxo-hept-3-ene-1,7-dioate hydratase (EC 4.2.1.-), encoded by WP_092775245.1.